L-phenylalanine degradation in Maribacter vaceletii

Class: Amino-acid degradation. Proteins placed by automatic annotation (unreviewed entries).

Other members. Genes: CLV91_1005 (A0A495EDG7)
